One subsystem of EMBL GEMs Streptomyces albidoflavus NRRL B 1271, a genome-scale metabolic model of Streptomyces albidoflavus NRRL B 1271: 4 reactions and 4 genes.
The model file names no subsystems; reactions are grouped by the subsystem or pathway that their identifiers have in BiGG, VMH, KEGG or MetaCyc, so a group may be only a fragment of its pathway.

- H2O + 2-Methylprop-2-enoyl-CoA => (S)-3-Hydroxyisobutyryl-CoA in the cytosol. 3-hydroxyacyl-CoA dehydratase (3-hydroxyisobutyryl-CoA) (mitochondria) (EC 4.2.1.17), no gene assigned.
- H2O + Trans-2-Methylbut-2-enoyl-CoA <=> (S)-3-Hydroxy-2-methylbutyryl-CoA in the cytosol. 2 Methylprop 2 enoyl CoA  2 Methylbut 2 enoyl CoA (EC 4.2.1.17), encoded by OG330_RS21170 or WP_030307660.1.
- Nicotinamide adenine dinucleotide + (S)-3-Hydroxy-2-methylbutyryl-CoA <=> H+ + Nicotinamide adenine dinucleotide - reduced + 2-Methyl-3-acetoacetyl-CoA in the cytosol. 3 hydroxyacyl CoA dehydrogenase  2 Methylacetoacetyl CoA (EC 1.1.1.35), no gene assigned.
- Coenzyme A + 2-Methyl-3-acetoacetyl-CoA => Acetyl-CoA + Propanoyl-CoA in the cytosol. 2-Methylacetyl-CoA thiolase (EC 2.3.1.9), encoded by OG330_RS10945 or OG330_RS02080.

Subsystem: Valine, leucine and isoleucine degradation